# Protein biosynthesis > ribosome biogenesis > large ribosomal subunit (LSU) > LSU processome

Organism: Malus domestica
Source: MapMan bin assignment (PLAZA 5.0)

Protein biosynthesis > ribosome biogenesis > large ribosomal subunit (LSU) > LSU processome > pre-60S ribosomal subunit nuclear assembly (45):
MD03G1288000, MD05G1198200, MD07G1164400, MD14G1016000, MD17G1058800, MD15G1437000, MD17G1287700, MD05G1177400, MD11G1222700, MD00G1089700, MD10G1067900, MD06G1143900, MD08G1094700, MD07G1229400, MD07G1257700, MD15G1081000, MD08G1097000, MD02G1305600, MD06G1147200, MD02G1034000, MD03G1247800, MD11G1313700, MD15G1174800, MD10G1052400, MD09G1027600,
MD17G1027600, MD09G1280600, MD01G1095300, MD01G1185600, MD16G1277600, MD10G1165800, MD08G1104400, MD09G1066100, MD05G1059700, MD11G1310300, MD01G1161500, MD14G1161100, MD15G1436900, MD14G1159200, MD06G1031200, MD10G1070100, MD03G1286500, MD05G1062400, MD08G1243300, MD12G1018000

Protein biosynthesis > ribosome biogenesis > large ribosomal subunit (LSU) > LSU processome > pre-60S ribosomal subunit nuclear export (14):
- MD05G1223600
- MD01G1111800
- MD15G1418800
- MD12G1172200
- MD00G1062200
- MD07G1178300
- MD08G1225200
- MD09G1175700
- MD10G1205100
- MD12G1112600
- MD11G1016800
- MD05G1009600
- MD00G1155400
- MD17G1151100

Protein biosynthesis > ribosome biogenesis > large ribosomal subunit (LSU) > LSU processome > 60S ribosomal subunit cytoplasmic maturation (14):
MD04G1044800, MD05G1011400, MD05G1011500, MD05G1017600, MD05G1034700, MD05G1235300, MD06G1091000, MD08G1131000, MD10G1017600, MD10G1037500, MD10G1211300, MD10G1213300, MD14G1111900, MD15G1108800

Identifier: 17.1.2.2
Parent bin: Protein biosynthesis > ribosome biogenesis > large ribosomal subunit (LSU)
Child terms with annotated genes: Protein biosynthesis > ribosome biogenesis > large ribosomal subunit (LSU) > LSU processome > pre-60S ribosomal subunit nuclear assembly (45); Protein biosynthesis > ribosome biogenesis > large ribosomal subunit (LSU) > LSU processome > pre-60S ribosomal subunit nuclear export (14); Protein biosynthesis > ribosome biogenesis > large ribosomal subunit (LSU) > LSU processome > 60S ribosomal subunit cytoplasmic maturation (14)
